Gut microbiome atlas model msp_0965: Pantothenate and CoA biosynthesis
Organism: unclassified Oscillibacter (metagenomic species pangenome msp_0965)
9 reactions.
The model file names no subsystems; reactions are grouped by the subsystem or pathway that their identifiers have in BiGG, VMH, KEGG or MetaCyc, so a group may be only a fragment of its pathway.

1. 2,3-Dihydroxy-3-methylbutanoate hydro-lyase, EC 4.2.1.9
   2,3-Dihydroxy-isovalerate -> H2O + 3-Methyl-2-oxobutanoate  (cytosol)

2. (R)-Pantoate:NADP+ 2-oxidoreductase, EC 1.1.1.169
   NADPH + H+ + 2-Dehydropantoate -> NADP + Pantoate  (cytosol)

3. ATP:pantothenate 4'-phosphotransferase, EC 2.7.1.33, 2.7.1.34
   ATP + Pantetheine -> ADP + Phosphopantetheine  (cytosol)

4. ATP:pantetheine-4'-phosphate adenylyltransferase, EC 2.7.7.3
   ATP + Phosphopantetheine <-> PPi + Dephospho-CoA  (cytosol)

5. ATP:dephospho-CoA 3'-phosphotransferase, EC 2.7.1.24
   ATP + Dephospho-CoA -> ADP + CoA  (cytosol)

6. ATP:pantothenate 4'-phosphotransferase, EC 2.7.1.33
   ATP + N-Pantothenoylcysteine <-> ADP + (R)-4'-Phosphopantothenoyl-L-cysteine  (cytosol)

7. N-[(R)-4'-Phosphopantothenoyl]-L-cysteine carboxy-lyase, EC 4.1.1.36
   H+ + (R)-4'-Phosphopantothenoyl-L-cysteine -> CO2 + Phosphopantetheine  (cytosol)

8. CoA:apo-[acyl-carrier-protein] pantetheinephosphotransferase, EC 2.7.8.7
   CoA + apo-ACP -> Adenosine 3-5-bisphosphate + ACP  (cytosol)

9. ATP:pantothenate 4'-phosphotransferase, EC 2.7.1.33
   ATP + PAN -> ADP + 4-phosphopantothenate  (cytosol)